Propanoyl-CoA degradation in Rhodovulum kholense

Class: Metabolic intermediate metabolism. Proteins placed by automatic annotation (unreviewed entries).

Sub-pathway: succinyl-CoA from propanoyl-CoA
Step 1 of 3: propionyl-CoA carboxylase (EC 6.4.1.3). Genes: C8N38_10648 (A0A8E2VJH4)
  propanoyl-CoA + hydrogencarbonate + ATP = (S)-methylmalonyl-CoA + ADP + phosphate + H(+) [RHEA:23720]
